Ergothioneine biosynthesis in Frankia torreyi

Class: Amino-acid biosynthesis. Proteins placed by automatic annotation (unreviewed entries).

Member: glutamate--cysteine ligase (EC 6.3.2.2). Genes: egtA (FF36_03017, A0A0D8BEM6)
  L-cysteine + L-glutamate + ATP = gamma-L-glutamyl-L-cysteine + ADP + phosphate + H(+) [RHEA:13285]
Member: L-histidine N(alpha)-methyltransferase (EC 2.1.1.44). Genes: egtD (FF36_03020, A0A0D8BF94)
  L-histidine + 3 S-adenosyl-L-methionine = hercynine + 3 S-adenosyl-L-homocysteine + 3 H(+) [RHEA:38471]
Member: gamma-glutamyl hercynylcysteine S-oxide synthase (EC 1.14.99.50). Genes: egtB (FF36_03018, A0A0D8BGT2)
  gamma-L-glutamyl-L-cysteine + hercynine + O2 = gamma-L-glutamyl-hercynylcysteine S-oxide + H2O [RHEA:42672]
Member: gamma-glutamyl hercynylcysteine S-oxide hydrolase (EC 3.5.1.118). Genes: egtC (FF36_03019, A0A0D8BEE5)
  gamma-L-glutamyl-hercynylcysteine S-oxide + H2O = S-(hercyn-2-yl)-L-cysteine S-oxide + L-glutamate [RHEA:42684]
Member: hercynylcysteine S-oxide lyase (EC 4.4.1.36). Genes: egtE (FF36_02022, A0A0D8BH12)
  S-(hercyn-2-yl)-L-cysteine S-oxide + AH2 + H(+) = ergothioneine + pyruvate + A + NH4(+) [RHEA:42688]
